Organism: Eufriesea mexicana. Proteins placed by automatic annotation (unreviewed entries).

Sub-pathway: CTP from UDP
Step 2 of 2: CTP synthase (glutamine hydrolyzing) (EC 6.3.4.2). Genes: WN48_10613 (A0A310SG11)
  UTP + L-glutamine + ATP + H2O = CTP + L-glutamate + ADP + phosphate + 2 H(+) [RHEA:26426]

Pathway: CTP biosynthesis via de novo pathway (pyrimidine metabolism) in Eufriesea mexicana.
